# Streptomycin biosynthesis - Pradoshia sp. D12
KEGG pathway prd00521
Organism: Pradoshia sp. D12 (Prokaryotes > Bacteria > Bacilli > Pradoshia)
The steps and any description are KEGG's general ones. This genome's genes are matched to them by orthology.
Class: Metabolism > Biosynthesis of other secondary metabolites

Streptomycin is an aminocyclitol-aminoglycoside antibiotic produced by Streptomyces griseus. Streptomycin consists of aminocyclitol (streptidine), 6-deoxyhexose (streptose), and N-methyl-L-glucosamine moieties, which are formed by independent biosynthetic pathways. All of the moieties are derived from D-glucose. The streptidine moiety is synthesized via myo-inositol, which is then oxidized at C-1 and transaminated to give scyllo-inosamine. After phosphorylation, the compound is transamidinated by arginine. The same procedure is repeated at the C-3 position. The streptose moiety is made from D-glucose via a dTDP-glucose pathway. The exact biosynthetic route for the N-methyl-L-glucosamine moiety is unknown, though the biosynthetic gene cluster have been proposed.

dTDP-L-Rha biosynthesis, Glc-1P => dTDP-L-Rha (module M00793, complete in this genome)
Step 1: D-Glucose 1-phosphate => dTDP-glucose. dTTP + D-Glucose 1-phosphate <=> Diphosphate + dTDP-glucose (R02328, EC 2.7.7.24). Catalysed by glucose-1-phosphate thymidylyltransferase: F7984_04715, rfbA (F7984_17465).
Step 2: dTDP-glucose => dTDP-4-oxo-6-deoxy-D-glucose. dTDP-glucose <=> dTDP-4-oxo-6-deoxy-D-glucose + H2O (R06513, EC 4.2.1.46). Catalysed by dTDP-glucose 4,6-dehydratase: rfbB (F7984_17455).
Step 3: dTDP-4-oxo-6-deoxy-D-glucose <=> dTDP-4-dehydro-beta-L-rhamnose (R06514, EC 5.1.3.13). Catalysed by dTDP-4-dehydrorhamnose 3,5-epimerase: rfbC (F7984_17460).
Step 4: dTDP-4-dehydro-beta-L-rhamnose => dTDP-L-rhamnose. dTDP-L-rhamnose + NADP+ <=> dTDP-4-dehydro-beta-L-rhamnose + NADPH + H+ (R02777, EC 1.1.1.133). Catalysed by dTDP-4-dehydrorhamnose reductase: rfbD (F7984_17450).

Further reactions
- D-Glucose 1-phosphate <=> D-Glucose 6-phosphate (R08639, EC 5.4.2.2). Catalysed by phosphoglucomutase: F7984_03505.
- 1D-myo-Inositol 3-phosphate => myo-Inositol. 1D-myo-Inositol 3-phosphate + H2O <=> myo-Inositol + Orthophosphate (R01187, EC 3.1.3.25). Catalysed by myo-inositol-1(or 4)-monophosphatase: F7984_06125.
- D-Glucose => D-Glucose 6-phosphate. ATP + D-Glucose <=> ADP + D-Glucose 6-phosphate (R00299, EC 2.7.1.2). Catalysed by glucokinase: F7984_12310, F7984_13555.

Modules complete in this genome
- dTDP-L-Rha biosynthesis, Glc-1P => dTDP-L-Rha (M00793)
